Pathway: Glutathione metabolism - Jannaschia ovalis
KEGG pathway jov00480
Organism: Jannaschia ovalis (Prokaryotes > Bacteria > Alphaproteobacteria > Jannaschia)
Genes are placed on KEGG's reference pathway by orthology. The organism may not use every step.
Only part of this genome's gene assignments is listed here.
Class: Metabolism > Metabolism of other amino acids

Reactions
* gamma-L-Glutamyl-L-cysteine => Glutathione. ATP + gamma-L-Glutamyl-L-cysteine + Glycine <=> ADP + Orthophosphate + Glutathione (R00497, EC 6.3.2.3). Catalysed by glutathione synthase: gshB (P8627_07130).
* NADPH + Glutathione disulfide => NADP+ + Glutathione. 2 Glutathione + NADP+ <=> Glutathione disulfide + NADPH + H+ (R00115, EC 1.8.1.7). Catalysed by glutathione reductase (NADPH): gorA (P8627_05525).
* Cys-Gly => Glycine + L-Cysteine. Cys-Gly + H2O <=> L-Cysteine + Glycine (R00899, EC 3.4.11.2). Catalysed by aminopeptidase N: pepN (P8627_01035).
* RX + Glutathione => R-S-Glutathione. RX + Glutathione <=> Halide + R-S-Glutathione (R03522, EC 2.5.1.18). Catalysed by glutathione S-transferase: P8627_00860, P8627_07120, P8627_08735, P8627_09910, P8627_11370, P8627_14290.
* R-S-Cysteinylglycine => S-Substituted L-cysteine + Glycine. R-S-Cysteinylglycine + H2O <=> S-Substituted L-cysteine + Glycine (R04951, EC 3.4.11.2). Catalysed by aminopeptidase N: pepN.
* Glutathione <=> Cys-Gly + 5-Oxoproline (R11861, EC 4.3.2.7). Catalysed by glutathione-specific gamma-glutamylcyclotransferase: P8627_06795.
* NADP+ => NADPH. 6-Phospho-D-gluconate + NADP+ <=> D-Ribulose 5-phosphate + CO2 + NADPH + H+ (R01528, EC 1.1.1.44). Catalysed by 6-phosphogluconate dehydrogenase: gndA (P8627_04195).
* NADP+ => NADPH. beta-D-Glucose 6-phosphate + NADP+ <=> D-Glucono-1,5-lactone 6-phosphate + NADPH + H+ (R02736, EC 1.1.1.363, 1.1.1.49). Catalysed by glucose-6-phosphate 1-dehydrogenase: zwf (P8627_14875).
